Purine biosynthesis in Tritonibacter mobilis F1926

Genome GCF_000376545.2 (Alphaproteobacteria); 16 of 20 orthologous groups present.

- PurF, Glutamine phosphoribosylpyrophosphate amidotransferase (COG0034; EC 2.4.2.14): K529_RS05235 (WP_005622534.1, 506 aa)
- PurD, Phosphoribosylamine-glycine ligase (COG0151; EC 6.3.4.13): K529_RS04345 (WP_046002471.1, 420 aa)
- PurN, Folate-dependent phosphoribosylglycinamide formyltransferase (COG0299; EC 2.1.2.2): K529_RS06190 (WP_235858798.1, 184 aa)
- PurL1, Phosphoribosylformylglycinamidine (FGAM) synthase, synthetase domain (COG0046; EC 6.3.5.3): K529_RS07790 (WP_005612072.1, 721 aa)
- PurL2, Phosphoribosylformylglycinamidine (FGAM) synthase, glutamine amidotransferase domain (COG0047; EC 6.3.5.3): K529_RS06250 (WP_005607049.1, 222 aa)
- PurS, Phosphoribosylformylglycinamidine (FGAM) synthase, PurS subunit (COG1828; EC 6.3.5.3): K529_RS06245 (WP_005607046.1, 76 aa)
- PurM, Phosphoribosylaminoimidazole (AIR) synthetase (COG0150; EC 6.3.3.1): K529_RS06185 (WP_005622613.1, 348 aa)
- PurK, Phosphoribosylaminoimidazole carboxylase (NCAIR synthetase) (COG0026; EC 6.3.4.18): K529_RS10360 (WP_005616542.1, 365 aa)
- PurE, Phosphoribosylcarboxyaminoimidazole (NCAIR) mutase (COG0041; EC 5.4.99.18): K529_RS10355 (WP_005616539.1, 162 aa)
- PurC, Phosphoribosylaminoimidazole-succinocarboxamide (SAICAR) synthase (COG0152; EC 6.3.2.6): K529_RS06240 (WP_005607038.1, 253 aa)
- PurB, Adenylosuccinate lyase (COG0015; EC 4.3.2.2): K529_RS08320 (WP_005626479.1, 434 aa), K529_RS10615 (WP_046002622.1, 357 aa)
- PurH, Phosphoribosylaminoimidazolecarboxamide formyltransferase (AICAR transformylase) (COG0138; EC 2.1.2.3): K529_RS00525 (WP_005646027.1, 529 aa)
- PurA, Adenylosuccinate synthase (COG0104; EC 6.3.4.4): K529_RS04225 (WP_009176440.1, 437 aa)
- GuaB, IMP dehydrogenase/GMP reductase (COG0516; EC 1.1.1.205): K529_RS07250 (WP_005615511.1, 482 aa)
- GuaA1, GMP synthase, glutamine amidotransferase domain (COG0518; EC 6.3.5.2): K529_RS04975 (WP_005652898.1, 226 aa), K529_RS06695 (WP_005611638.1, 520 aa), K529_RS17260 (WP_040643107.1, 236 aa)
- GuaA2, GMP synthase, PP-ATPase domain/subunit (COG0519; EC 6.3.5.2): K529_RS06695 (WP_005611638.1, 520 aa)
Not found in this genome: PurT (COG0027), PurU (COG0788), PurP (COG1759), PurO (COG3363)
